A KEGG organism pathway
Organism: Helicobacter pullorum (Prokaryotes > Bacteria > Campylobacterota > Helicobacter)
Projected from a reference pathway through KEGG orthologs, so not all of it need apply to this organism.
Only part of this genome's gene assignments is listed here.

Reactions:
* dTDP-4-oxo-6-deoxy-D-glucose <=> dTDP-4-dehydro-beta-L-rhamnose (R06514, EC 5.1.3.13). Catalysed by dTDP-4-dehydrorhamnose 3,5-epimerase: rfbC (NCTC13154_01562).
* D-Glucose 1-phosphate <=> D-Glucose 6-phosphate (R08639, EC 5.4.2.2). Catalysed by phosphomannomutase / phosphoglucomutase: glmM_1 (NCTC13154_00673).

The pathway described above: Streptomycin biosynthesis - Helicobacter pullorum
KEGG pathway hpul00521
Class: Metabolism > Biosynthesis of other secondary metabolites

Streptomycin is an aminocyclitol-aminoglycoside antibiotic produced by Streptomyces griseus. Streptomycin consists of aminocyclitol (streptidine), 6-deoxyhexose (streptose), and N-methyl-L-glucosamine moieties, which are formed by independent biosynthetic pathways. All of the moieties are derived from D-glucose. The streptidine moiety is synthesized via myo-inositol, which is then oxidized at C-1 and transaminated to give scyllo-inosamine. After phosphorylation, the compound is transamidinated by arginine. The same procedure is repeated at the C-3 position. The streptose moiety is made from D-glucose via a dTDP-glucose pathway. The exact biosynthetic route for the N-methyl-L-glucosamine moiety is unknown, though the biosynthetic gene cluster have been proposed.
